Dimethylallyl diphosphate biosynthesis in Brevibacterium picturae

Class: Isoprenoid biosynthesis. Proteins placed by automatic annotation (unreviewed entries).

Sub-pathway: dimethylallyl diphosphate from (2E)-4-hydroxy-3-methylbutenyl diphosphate
Step 1 of 1: 4-hydroxy-3-methylbut-2-enyl diphosphate reductase (EC 1.17.7.4). Genes: ispH (SAMN04489751_0252, A0A1H1LF45)
  isopentenyl diphosphate + 2 oxidized [2Fe-2S]-[ferredoxin] + H2O = (2E)-4-hydroxy-3-methylbut-2-enyl diphosphate + 2 reduced [2Fe-2S]-[ferredoxin] + 2 H(+) [RHEA:24488]
  dimethylallyl diphosphate + 2 oxidized [2Fe-2S]-[ferredoxin] + H2O = (2E)-4-hydroxy-3-methylbut-2-enyl diphosphate + 2 reduced [2Fe-2S]-[ferredoxin] + 2 H(+) [RHEA:24825]

Sub-pathway: dimethylallyl diphosphate from isopentenyl diphosphate
Step 1 of 1: isopentenyl-diphosphate Delta-isomerase (EC 5.3.3.2). Genes: idi (SAMN04489751_2802, A0A1H1UV98)
  isopentenyl diphosphate = dimethylallyl diphosphate [RHEA:23284]
